A KEGG organism pathway
Organism: Vibrio tarriae (Prokaryotes > Bacteria > other Gammaproteobacteria > Vibrio)
Genes are placed on KEGG's reference pathway by orthology. The organism may not use every step.
Only part of this genome's gene assignments is listed here.

## Genes
- petA (CEQ48_15980): ubiquinol-cytochrome c reductase iron-sulfur subunit [K00411; EC 7.1.1.8]
- speF (CEQ48_03160): ornithine decarboxylase SpeF [K01581; EC 4.1.1.17]

This pathway is Efferocytosis - Vibrio tarriae.
KEGG pathway vti04148
Class: Cellular Processes > Transport and catabolism
